Betaine biosynthesis via choline pathway in Pangasianodon hypophthalmus

Class: Amine and polyamine biosynthesis. Proteins placed by automatic annotation (unreviewed entries).

Sub-pathway: betaine aldehyde from choline (cytochrome c reductase route)
Step 1 of 1: choline dehydrogenase (EC 1.1.99.1). Genes: PHYPO_G00235130 (A0A5N5NMY7)
  choline + A = betaine aldehyde + AH2 [RHEA:17433]
